Organism: Micromonas commoda
Source: MapMan bin assignment (PLAZA 5.0)

Genes assigned to this bin (1):
- MCO16G455

MapMan bin: Protein biosynthesis > organelle machinery > mitochondrial ribosome > large ribosomal subunit proteome > component mtRPL7/L12
Identifier: 17.7.1.1.8
Parent bin: Protein biosynthesis > organelle machinery > mitochondrial ribosome > large ribosomal subunit proteome
